Organism: Gloeomargarita lithophora Alchichica-D10, genome GCF_001870225.1 (Cyanobacteriota); 2 of 4 orthologous groups of one pathway present.

- SerA, Phosphoglycerate dehydrogenase (COG0111; EC 1.1.1.95): GlitD10_RS08315 (WP_071454492.1, 526 aa)
  (2R)-3-phosphoglycerate + NAD(+) = 3-phosphooxypyruvate + NADH + H(+)
- GlyA, Glycine/serine hydroxymethyltransferase (COG0112; EC 2.1.2.1): GlitD10_RS14635 (WP_071455582.1, 420 aa)
  (6R)-5,10-methylene-5,6,7,8-tetrahydrofolate + glycine + H2O = (6S)-5,6,7,8-tetrahydrofolate + L-serine
Not found in this genome: SerC (COG1932), SerB (COG0560)

Pathway or system: Serine biosynthesis.
